Organism: Streptomyces mangrovisoli. Proteins placed by automatic annotation (unreviewed entries).

Sub-pathway: glycine from L-serine
Step 1 of 1: glycine hydroxymethyltransferase (EC 2.1.2.1). Genes: glyA (WN71_012415, A0A1J4NZW3), glyA (WN71_010275, A0A1J4P121), glyA (WN71_011770, A0A1J4P2N5)
  (6R)-5,10-methylene-5,6,7,8-tetrahydrofolate + glycine + H2O = (6S)-5,6,7,8-tetrahydrofolate + L-serine [RHEA:15481]

Pathway: glycine biosynthesis (amino-acid biosynthesis) in Streptomyces mangrovisoli.
